Beta-alanine biosynthesis in Callorhinus ursinus

Class: Amino-acid biosynthesis. Proteins placed by automatic annotation (unreviewed entries).

Member: dihydropyrimidine dehydrogenase (NADP(+)) (EC 1.3.1.2). Genes: DPYD (A0A3Q7QIG6)
  5,6-dihydrouracil + NADP(+) = uracil + NADPH + H(+) [RHEA:18093]
  5,6-dihydrothymine + NADP(+) = thymine + NADPH + H(+) [RHEA:58284]
